Lelliottia_amnigena_S3_bc3_testmultiplegenomes (TheMEMOLab/SalmonMicrobialGenomeAtlas_SMGA): superpathway of chorismate metabolism
Organism: Lelliottia amnigena
7 reactions and 7 genes.
The model file names no subsystems; reactions are grouped by the subsystem or pathway that their identifiers have in BiGG, VMH, KEGG or MetaCyc, so a group may be only a fragment of its pathway.

reaction | equation | compartment | EC | gene rule | PMID
GTP 7 8 8 9 dihydrolase | H2O + GTP => H+ + Formate + 2-Amino-4-hydroxy-6-(erythro-1,2,3-trihydroxypropyl)dihydropteridine triphosphate | cytosol | 3.5.4.16 | Lelliottia_amnigena_S3_bc3__testmultiplegenomes.RAST.CDS.939 | -
ENTF RXNc | ATP + L-Serine => Diphosphate + L-seryl-AMP | cytosol | 2.7.7.- | Lelliottia_amnigena_S3_bc3__testmultiplegenomes.RAST.CDS.3700 or Lelliottia_amnigena_S3_bc3__testmultiplegenomes.RAST.CDS.3699 | -
ATP 2 3 dihydroxybenzoate adenylyltransferase | ATP + 2,3-Dihydroxybenzoate => Diphosphate + (2,3-Dihydroxybenzoyl)adenylate | cytosol | 2.7.7.58 | Lelliottia_amnigena_S3_bc3__testmultiplegenomes.RAST.CDS.3709 | -
1 4 dihydroxy 2 naphthoate octaprenyltransferase | 1,4-Dihydroxy-2-naphthoate + All-trans-Octaprenyl diphosphate => Diphosphate + CO2 + 2-Demethylmenaquinol 8 | cytosol | 2.5.1.74 | Lelliottia_amnigena_S3_bc3__testmultiplegenomes.RAST.CDS.2398 | -
ADOMET DMK METHYLTRANSFER RXNc | S-Adenosyl-L-methionine + 2-Demethylmenaquinol 8 <=> H+ + S-Adenosyl-L-homocysteine + Menaquinol 8 | cytosol | 2.1.1.163 | Lelliottia_amnigena_S3_bc3__testmultiplegenomes.RAST.CDS.2306 | -
5 demethylubiquinone 8 methyltransferase | S-Adenosyl-L-methionine + 2-Octaprenyl-3-methyl-5-hydroxy-6-methoxy-1,4-benzoquinol <=> H+ + S-Adenosyl-L-homocysteine + Ubiquinol-8 | cytosol | 2.1.1.64 | Lelliottia_amnigena_S3_bc3__testmultiplegenomes.RAST.CDS.994 | -
2 OCTAPRENYL METHOXY BENZOQ METH RXNc | S-Adenosyl-L-methionine + 2-Octaprenyl-6-methoxy-1,4-benzoquinol <=> H+ + S-Adenosyl-L-homocysteine + 2-Octaprenyl-3-methyl-6-methoxy- 1,4-benzoquinol | cytosol | 2.1.1.201 | Lelliottia_amnigena_S3_bc3__testmultiplegenomes.RAST.CDS.2306 | -